EMBL GEMs Buchnera aphidicola str APS Acyrthosiphon pisum: Murein Biosynthesis
Organism: Buchnera aphidicola str APS Acyrthosiphon pisum
9 reactions and 3 genes.
The model file names no subsystems; reactions are grouped by the subsystem or pathway that their identifiers have in BiGG, VMH, KEGG or MetaCyc, so a group may be only a fragment of its pathway.

reaction | equation | compartment | EC | gene rule | PMID
Murein D,D-carboxypeptidase (murein5p3p) (periplasm) | H2O + Two linked disacharide pentapeptide and tripeptide murein units (uncrosslinked, middle of chain) => D-Alanine + Two linked disacharide tetrapeptide and tripeptide murein units (uncrosslinked, middle of chain) | periplasm | 3.4.16.4 | - | -
Murein L,D-carboxypeptidase (murein4p3p) (periplasm) | H2O + Two linked disacharide tetrapeptide and tripeptide murein units (uncrosslinked, middle of chain) => D-Alanine + Two linked disacharide tripeptide murein units (uncrosslinked, middle of chain) | periplasm | 3.4.17.13 | - | -
Murein polymerizing transglycosylase | 2 Undecaprenyl-diphospho-N-acetylmuramoyl-(N-acetylglucosamine)-L-ala-D-glu-meso-2,6-diaminopimeloyl-D-ala-D-ala [cytosol] => 2 H+ [cytosol] + 2 Undecaprenyl diphosphate [cytosol] + Two linked disacharide pentapeptide murein units (uncrosslinked, middle of chain) [periplasm] | several | - | NP_240031.1 or (NP_240031.1 and NP_240152.1) | -
Murein crosslinking transpeptidase 1A:(A2pm->D-ala) (periplasm) | Two linked disacharide pentapeptide murein units (uncrosslinked, middle of chain) => D-Alanine + Two disacharide linked murein units, pentapeptide crosslinked tetrapeptide (A2pm->D-ala) (middle of chain) | periplasm | - | NP_240031.1 or NP_240052.1 | -
Murein D,D-carboxypeptidase (murein5px4p) (periplasm) | H2O + Two disacharide linked murein units, pentapeptide crosslinked tetrapeptide (A2pm->D-ala) (middle of chain) => D-Alanine + Two disacharide linked murein units, tetrapeptide corsslinked tetrapeptide (A2pm->D-ala) (middle of chain) | periplasm | 3.4.16.4 | - | -
Murein crosslinking transpeptidase 1B:(A2pm->A2pm) (periplasm) | Two linked disacharide pentapeptide murein units (uncrosslinked, middle of chain) => D-Alanyl-D-alanine + Two disacharide linked murein units, pentapeptide corsslinked tripeptide (A2pm->A2pm) (middle of chain) | periplasm | - | NP_240031.1 | -
Murein polymerizing transglycosylase 2 (three linked units) | Undecaprenyl-diphospho-N-acetylmuramoyl-(N-acetylglucosamine)-L-ala-D-glu-meso-2,6-diaminopimeloyl-D-ala-D-ala [cytosol] + Two linked disacharide pentapeptide murein units (uncrosslinked, middle of chain) [periplasm] => H+ [cytosol] + Undecaprenyl diphosphate [cytosol] + Three linked disacharide pentapeptide murein units (uncrosslinked, middle of chain) [periplasm] | several | - | NP_240031.1 or (NP_240031.1 and NP_240152.1) | -
Murein crosslinking transpeptidase 1A:(A2pm->D-ala) (periplasm) | Three linked disacharide pentapeptide murein units (uncrosslinked, middle of chain) => 2 D-Alanine + Three disacharide linked murein units (pentapeptide crosslinked tetrapeptide (A2pm->D-ala) tetrapeptide corsslinked tetrapeptide (A2pm->D-ala)) (middle of chain) | periplasm | - | NP_240031.1 or NP_240052.1 | -
Murein D,D-carboxypeptidase (murein5px4px4p) (periplasm) | H2O + Three disacharide linked murein units (pentapeptide crosslinked tetrapeptide (A2pm->D-ala) tetrapeptide corsslinked tetrapeptide (A2pm->D-ala)) (middle of chain) => D-Alanine + Three disacharide linked murein units (tetrapeptide crosslinked tetrapeptide (A2pm->D-ala) & tetrapeptide corsslinked tetrapeptide (A2pm->D-ala)) (middle of chain) | periplasm | 3.4.16.4 | - | -

Genes: NP_240031.1, NP_240052.1, NP_240152.1